Pathway: Pentose phosphate pathway - Pseudoxanthomonas mexicana
KEGG pathway pmex00030
Organism: Pseudoxanthomonas mexicana (Prokaryotes > Bacteria > other Gammaproteobacteria > Pseudoxanthomonas)
Projected from a reference pathway through KEGG orthologs, so not all of it need apply to this organism.
Class: Metabolism > Carbohydrate metabolism

[Pentose phosphate pathway (Pentose phosphate cycle) (module M00004, complete in this genome)]
(1) beta-D-Glucose 6-phosphate => D-Glucono-1,5-lactone 6-phosphate. beta-D-Glucose 6-phosphate + NADP+ <=> D-Glucono-1,5-lactone 6-phosphate + NADPH + H+ (R02736, EC 1.1.1.363, 1.1.1.49). Catalysed by glucose-6-phosphate 1-dehydrogenase: zwf (H4W19_12810). Alternatively: beta-D-Glucose 6-phosphate + NAD+ <=> D-Glucono-1,5-lactone 6-phosphate + NADH + H+ (R10907, EC 1.1.1.363). Catalysed by glucose-6-phosphate 1-dehydrogenase: zwf.
(2) D-Glucono-1,5-lactone 6-phosphate => 6-Phospho-D-gluconate. D-Glucono-1,5-lactone 6-phosphate + H2O <=> 6-Phospho-D-gluconate (R02035, EC 3.1.1.31). Catalysed by 6-phosphogluconolactonase: pgl (H4W19_12815).
(3) 6-Phospho-D-gluconate => D-Ribulose 5-phosphate. 6-Phospho-D-gluconate + NADP+ <=> D-Ribulose 5-phosphate + CO2 + NADPH + H+ (R01528, EC 1.1.1.44). Catalysed by 6-phosphogluconate dehydrogenase: gnd (H4W19_10525). Alternatively: 6-Phospho-D-gluconate + NAD+ <=> D-Ribulose 5-phosphate + CO2 + NADH + H+ (R10221, EC 1.1.1.343). Catalysed by 6-phosphogluconate dehydrogenase: gnd.
(4) D-Ribulose 5-phosphate <=> D-Xylulose 5-phosphate (R01529, EC 5.1.3.1). Catalysed by ribulose-phosphate 3-epimerase: H4W19_16205.
(5) From the product of step 3: D-Ribulose 5-phosphate <=> D-Ribose 5-phosphate. D-Ribose 5-phosphate <=> D-Ribulose 5-phosphate (R01056, EC 5.3.1.6). Catalysed by ribose 5-phosphate isomerase A: rpiA (H4W19_10275).
(6) D-Ribose 5-phosphate + D-Xylulose 5-phosphate <=> Sedoheptulose 7-phosphate + D-Glyceraldehyde 3-phosphate. Sedoheptulose 7-phosphate + D-Glyceraldehyde 3-phosphate <=> D-Ribose 5-phosphate + D-Xylulose 5-phosphate (R01641, EC 2.2.1.1). Catalysed by transketolase: tkt (H4W19_09805).
(7) Sedoheptulose 7-phosphate + D-Glyceraldehyde 3-phosphate <=> D-Erythrose 4-phosphate + D-Fructose 6-phosphate (R08575, EC 2.2.1.2). Catalysed by transaldolase: H4W19_17580.
(8) D-Erythrose 4-phosphate + D-Xylulose 5-phosphate <=> D-Fructose 6-phosphate + D-Glyceraldehyde 3-phosphate. D-Fructose 6-phosphate + D-Glyceraldehyde 3-phosphate <=> D-Erythrose 4-phosphate + D-Xylulose 5-phosphate (R01067, EC 2.2.1.1). Catalysed by transketolase: tkt.
(9) D-Fructose 6-phosphate <=> alpha-D-Glucose 6-phosphate. alpha-D-Glucose 6-phosphate <=> D-Fructose 6-phosphate (R13199, EC 5.3.1.9). Catalysed by glucose-6-phosphate isomerase: pgi (H4W19_07000).
(10) alpha-D-Glucose 6-phosphate <=> beta-D-Glucose 6-phosphate (R02739, EC 5.3.1.9). Catalysed by glucose-6-phosphate isomerase: pgi.

[Entner-Doudoroff pathway, glucose-6P => glyceraldehyde-3P + pyruvate (module M00008, complete in this genome)]
(1) beta-D-Glucose 6-phosphate => D-Glucono-1,5-lactone 6-phosphate. Reaction R02736 (zwf), as in step 1 of module M00004.
(2) D-Glucono-1,5-lactone 6-phosphate => 6-Phospho-D-gluconate. Reaction R02035 (pgl), as in step 2 of module M00004.
(3) 6-Phospho-D-gluconate => 2-Dehydro-3-deoxy-6-phospho-D-gluconate. 6-Phospho-D-gluconate <=> 2-Dehydro-3-deoxy-6-phospho-D-gluconate + H2O (R02036, EC 4.2.1.12). Catalysed by phosphogluconate dehydratase: H4W19_05860.
(4) 2-Dehydro-3-deoxy-6-phospho-D-gluconate <=> D-Glyceraldehyde 3-phosphate + Pyruvate (R05605, EC 4.1.2.14). Catalysed by 2-dehydro-3-deoxyphosphogluconate aldolase / (4S)-4-hydroxy-2-oxoglutarate aldolase: H4W19_05865.

[Further reactions]
D-Fructose 6-phosphate => D-Fructose 1,6-bisphosphate. ATP + D-Fructose 6-phosphate <=> ADP + D-Fructose 1,6-bisphosphate (R00756, EC 2.7.1.11). Catalysed by ATP-dependent phosphofructokinase / diphosphate-dependent phosphofructokinase: H4W19_10390.
D-Fructose 1,6-bisphosphate <=> D-Glyceraldehyde 3-phosphate. D-Fructose 1,6-bisphosphate <=> Glycerone phosphate + D-Glyceraldehyde 3-phosphate (R01068, EC 4.1.2.13). Catalysed by fructose-bisphosphate aldolase, class I: H4W19_09735.
D-Ribose 5-phosphate <=> 5-Phospho-alpha-D-ribose 1-diphosphate. ATP + D-Ribose 5-phosphate <=> AMP + 5-Phospho-alpha-D-ribose 1-diphosphate (R01049, EC 2.7.6.1). Catalysed by ribose-phosphate pyrophosphokinase: H4W19_17850.
2-Dehydro-3-deoxy-D-gluconate => 2-Dehydro-3-deoxy-6-phospho-D-gluconate. ATP + 2-Dehydro-3-deoxy-D-gluconate <=> ADP + 2-Dehydro-3-deoxy-6-phospho-D-gluconate (R01541, EC 2.7.1.45). Catalysed by 2-dehydro-3-deoxygluconokinase: H4W19_15870.
D-Fructose 6-phosphate <=> D-Fructose 1,6-bisphosphate. Diphosphate + D-Fructose 6-phosphate <=> Orthophosphate + D-Fructose 1,6-bisphosphate (R00764, EC 2.7.1.90). Catalysed by ATP-dependent phosphofructokinase / diphosphate-dependent phosphofructokinase: H4W19_10390.
D-Fructose 1,6-bisphosphate => D-Fructose 6-phosphate. D-Fructose 1,6-bisphosphate + H2O <=> D-Fructose 6-phosphate + Orthophosphate (R00762, EC 3.1.3.11). Catalysed by fructose-1,6-bisphosphatase I: H4W19_13225.
alpha-D-Glucose 6-phosphate <=> beta-D-Fructose 6-phosphate (R02740, EC 5.3.1.9). Catalysed by glucose-6-phosphate isomerase: pgi.
D-Gluconic acid <=> 2-Keto-D-gluconic acid. D-Gluconic acid + NADP+ <=> 2-Keto-D-gluconic acid + NADPH + H+ (R01739, EC 1.1.1.215). Catalysed by glyoxylate/hydroxypyruvate/2-ketogluconate reductase: H4W19_06840.
D-Glucono-1,5-lactone => D-Gluconic acid. D-Glucono-1,5-lactone + H2O <=> D-Gluconic acid (R01519, EC 3.1.1.17). Catalysed by gluconolactonase: H4W19_14025.
D-Ribose <=> D-Ribose 5-phosphate. ATP + D-Ribose <=> ADP + D-Ribose 5-phosphate (R01051, EC 2.7.1.15). Catalysed by ribokinase: H4W19_15900, H4W19_16840.
alpha-D-Ribose 1-phosphate <=> D-Ribose 5-phosphate (R01057, EC 5.4.2.2). Catalysed by phosphomannomutase / phosphoglucomutase: H4W19_14965.
Deoxyribose <=> 2-Deoxy-D-ribose 5-phosphate. 2-Deoxy-D-ribose 5-phosphate + ADP <=> Deoxyribose + ATP (R02750, EC 2.7.1.15). Catalysed by ribokinase: H4W19_15900, H4W19_16840.

[Modules complete in this genome]
Pentose phosphate pathway (Pentose phosphate cycle) (M00004)
PRPP biosynthesis, ribose-5P => PRPP (M00005)
Pentose phosphate pathway, oxidative phase, glucose-6P => ribulose-5P (M00006)
Pentose phosphate pathway, non-oxidative phase, fructose-6P => ribose-5P (M00007)
Entner-Doudoroff pathway, glucose-6P => glyceraldehyde-3P + pyruvate (M00008)
